Pathway: Biotin metabolism - Xanthomonas albilineans
KEGG pathway xal00780
Organism: Xanthomonas albilineans (Prokaryotes > Bacteria > other Gammaproteobacteria > Xanthomonas)
Derived from the reference map by orthology, which does not show that the pathway is active here.
Class: Metabolism > Metabolism of cofactors and vitamins

[Biotin biosynthesis, pimeloyl-ACP/CoA => biotin (module M00123, complete in this genome)]
(1) Pimeloyl-[acyl-carrier protein] => 8-Amino-7-oxononanoate. Pimeloyl-[acyl-carrier protein] + L-Alanine <=> 8-Amino-7-oxononanoate + Acyl-carrier protein + CO2 (R10124, EC 2.3.1.47). Catalysed by 8-amino-7-oxononanoate synthase: bioF (XALC_0353).
(2) New starting compound: Pimeloyl-CoA => 8-Amino-7-oxononanoate. Pimeloyl-CoA + L-Alanine <=> 8-Amino-7-oxononanoate + CoA + CO2 (R03210, EC 2.3.1.47). Catalysed by 8-amino-7-oxononanoate synthase: bioF.
(3) 8-Amino-7-oxononanoate => 7,8-Diaminononanoate. S-Adenosyl-L-methionine + 8-Amino-7-oxononanoate <=> S-Adenosyl-4-methylthio-2-oxobutanoate + 7,8-Diaminononanoate (R03231, EC 2.6.1.62). Catalysed by adenosylmethionine---8-amino-7-oxononanoate aminotransferase: XALC_2212.
(4) 7,8-Diaminononanoate => Dethiobiotin. ATP + 7,8-Diaminononanoate + CO2 <=> ADP + Orthophosphate + Dethiobiotin (R03182, EC 6.3.3.3). Catalysed by dethiobiotin synthetase: bioD (XALC_2723).
(5) Dethiobiotin => Biotin. Dethiobiotin + Sulfur donor + 2 S-Adenosyl-L-methionine + 2 e- + 2 H+ <=> Biotin + 2 L-Methionine + 2 5'-Deoxyadenosine (R01078, EC 2.8.1.6). Catalysed by biotin synthase: bioB (XALC_0354).

[Pimeloyl-ACP biosynthesis, BioC-BioH pathway, malonyl-ACP => pimeloyl-ACP (module M00572, partly present)]
(1) Malonyl-[acyl-carrier protein] => Malonyl-[acp] methyl ester. S-Adenosyl-L-methionine + Malonyl-[acyl-carrier protein] <=> S-Adenosyl-L-homocysteine + Malonyl-[acp] methyl ester (R09543, EC 2.1.1.197). Catalysed by malonyl-CoA O-methyltransferase: bioC (XALC_0350).
(2) Malonyl-[acp] methyl ester => 3-Ketoglutaryl-[acp] methyl ester. Malonyl-[acp] methyl ester + Malonyl-[acyl-carrier protein] <=> 3-Ketoglutaryl-[acp] methyl ester + CO2 + Acyl-carrier protein (R10115, EC 2.3.1.179, 2.3.1.41). Catalysed by 3-oxoacyl-[acyl-carrier-protein] synthase I: fabF (XALC_0142); 3-oxoacyl-[acyl-carrier-protein] synthase II: fabF (XALC_0628).
(3) 3-Ketoglutaryl-[acp] methyl ester => 3-Hydroxyglutaryl-[acp] methyl ester. 3-Ketoglutaryl-[acp] methyl ester + NADPH + H+ <=> 3-Hydroxyglutaryl-[acp] methyl ester + NADP+ (R10116, EC 1.1.1.100). Catalysed by 3-oxoacyl-[acyl-carrier protein] reductase: fabG (XALC_0626), XALC_0137, XALC_0351.
(4) 3-Hydroxyglutaryl-[acp] methyl ester => Enoylglutaryl-[acp] methyl ester. 3-Hydroxyglutaryl-[acp] methyl ester <=> Enoylglutaryl-[acp] methyl ester + H2O (R10117, EC 4.2.1.59). Catalysed by 3-hydroxyacyl-[acyl-carrier-protein] dehydratase: fabZ (XALC_2036).
(5) Enoylglutaryl-[acp] methyl ester => Glutaryl-[acp] methyl ester. Reaction R10118. No gene is listed for this step.
(6) Glutaryl-[acp] methyl ester => 3-Ketopimeloyl-[acp] methyl ester. Glutaryl-[acp] methyl ester + Malonyl-[acyl-carrier protein] <=> 3-Ketopimeloyl-[acp] methyl ester + CO2 + Acyl-carrier protein (R10119, EC 2.3.1.179, 2.3.1.41). Catalysed by 3-oxoacyl-[acyl-carrier-protein] synthase I: fabF; 3-oxoacyl-[acyl-carrier-protein] synthase II: fabF.
(7) 3-Ketopimeloyl-[acp] methyl ester => 3-Hydroxypimeloyl-[acp] methyl ester. 3-Ketopimeloyl-[acp] methyl ester + NADPH + H+ <=> 3-Hydroxypimeloyl-[acp] methyl ester + NADP+ (R10120, EC 1.1.1.100). Catalysed by 3-oxoacyl-[acyl-carrier protein] reductase: fabG, XALC_0137, XALC_0351.
(8) 3-Hydroxypimeloyl-[acp] methyl ester => Enoylpimeloyl-[acp] methyl ester. 3-Hydroxypimeloyl-[acp] methyl ester <=> Enoylpimeloyl-[acp] methyl ester + H2O (R10121, EC 4.2.1.59). Catalysed by 3-hydroxyacyl-[acyl-carrier-protein] dehydratase: fabZ.
(9) Enoylpimeloyl-[acp] methyl ester => Pimeloyl-[acyl-carrier protein] methyl ester. Reaction R10122. No gene is listed for this step.
(10) Pimeloyl-[acyl-carrier protein] methyl ester => Pimeloyl-[acyl-carrier protein]. Pimeloyl-[acyl-carrier protein] methyl ester + H2O <=> Pimeloyl-[acyl-carrier protein] + Methanol (R09725, EC 3.1.1.85). Catalysed by pimeloyl-[acyl-carrier protein] methyl ester esterase: bioH (XALC_0352).

[Further reactions]
  8-Amino-7-(carboxyamino)nonanoate => Dethiobiotin. 8-Amino-7-(carboxyamino)nonanoate + ATP <=> Dethiobiotin + ADP + Orthophosphate (R12934, EC 6.3.3.3). Catalysed by dethiobiotin synthetase: bioD.
  Biotin => Biotinyl-5'-AMP. ATP + Biotin <=> Diphosphate + Biotinyl-5'-AMP (R01074, EC 6.3.4.15). Catalysed by BirA family transcriptional regulator, biotin operon repressor / biotin---[acetyl-CoA-carboxylase] ligase: birA (XALC_0251).
  Biotinyl-5'-AMP => Holo-[carboxylase]. Biotinyl-5'-AMP + Apo-[carboxylase] <=> AMP + Holo-[carboxylase] (R05145, EC 6.3.4.15). Catalysed by BirA family transcriptional regulator, biotin operon repressor / biotin---[acetyl-CoA-carboxylase] ligase: birA.

[Modules complete in this genome]
  Biotin biosynthesis, pimeloyl-ACP/CoA => biotin (M00123)
